Organism: Candidatus Desulfofervidus auxilii. Proteins placed by automatic annotation (unreviewed entries).

Sub-pathway: cob(II)yrinate a,c-diamide from sirohydrochlorin (anaerobic route)
Step 10 of 10: cobyrinate a,c-diamide synthase (glutamine-hydrolyzing) (EC 6.3.5.11). Genes: cbiA (HS1_001748, A0A7U4QLH1)
  cob(II)yrinate + 2 L-glutamine + 2 ATP + 2 H2O = cob(II)yrinate a,c diamide + 2 L-glutamate + 2 ADP + 2 phosphate + 2 H(+) [RHEA:26289]

Sub-pathway: adenosylcobalamin from cob(II)yrinate a,c-diamide
Step 2 of 7: corrinoid adenosyltransferase (EC 2.5.1.17). Genes: HS1_001258 (A0A7U4QKK2)
  2 cob(II)yrinate a,c diamide + reduced [electron-transfer flavoprotein] + 2 ATP = 2 adenosylcob(III)yrinate a,c-diamide + 2 triphosphate + oxidized [electron-transfer flavoprotein] + 3 H(+) [RHEA:11528]
  2 cob(II)alamin + reduced [electron-transfer flavoprotein] + 2 ATP = 2 adenosylcob(III)alamin + 2 triphosphate + oxidized [electron-transfer flavoprotein] + 3 H(+) [RHEA:28671]
Step 5 of 7: adenosylcobinamide-phosphate guanylyltransferase (EC 2.7.7.62); adenosylcobinamide kinase (EC 2.7.1.156). Genes: HS1_001325 (A0A7U4TGU9)
  adenosylcob(III)inamide phosphate + GTP + H(+) = adenosylcob(III)inamide-GDP + diphosphate [RHEA:22712]
  adenosylcob(III)inamide + GTP = adenosylcob(III)inamide phosphate + GDP + H(+) [RHEA:15765]
  adenosylcob(III)inamide + ATP = adenosylcob(III)inamide phosphate + ADP + H(+) [RHEA:15769]
Step 7 of 7: adenosylcobinamide-GDP ribazoletransferase (EC 2.7.8.26). Genes: cobS (HS1_001323, A0A7U4QKP3)
  alpha-ribazole 5'-phosphate + adenosylcob(III)inamide-GDP = adenosylcob(III)alamin 5'-phosphate + GMP + H(+) [RHEA:23560]
  alpha-ribazole + adenosylcob(III)inamide-GDP = adenosylcob(III)alamin + GMP + H(+) [RHEA:16049]

Not placed at a step:
Member: threonine-phosphate decarboxylase (EC 4.1.1.81). Genes: HS1_001321 (A0A7U4TIB3)
  O-phospho-L-threonine + H(+) = (R)-1-aminopropan-2-yl phosphate + CO2 [RHEA:11492]
Other members. Genes: cobD (HS1_001322, A0A7U4QKP4)

Pathway: adenosylcobalamin biosynthesis (cofactor biosynthesis) in Candidatus Desulfofervidus auxilii.
